Organism: Asticcacaulis benevestitus DSM 16100 = ATCC BAA-896. Proteins placed by automatic annotation (unreviewed entries).

Sub-pathway: 2-dehydro-3-deoxy-D-gluconate from pectin
Step 4 of 5: 5-dehydro-4-deoxy-D-glucuronate isomerase (EC 5.3.1.17). Genes: kduI (ABENE_17095, V4P0T4)
  5-dehydro-4-deoxy-D-glucuronate = 3-deoxy-D-glycero-2,5-hexodiulosonate [RHEA:23896]

Pathway: pectin degradation (glycan metabolism) in Asticcacaulis benevestitus DSM 16100 = ATCC BAA-896.
